# Butanoate metabolism - Neurospora tetrasperma
KEGG pathway nte00650
Organism: Neurospora tetrasperma (Eukaryotes > Fungi > Ascomycetes > Sordariomycetes)
Genes are placed on KEGG's reference pathway by orthology. The organism may not use every step.
Class: Metabolism > Carbohydrate metabolism

## GABA (gamma-Aminobutyrate) shunt (module M00027, partly present)
(1) L-Glutamate => 4-Aminobutanoate. L-Glutamate <=> 4-Aminobutanoate + CO2 (R00261, EC 4.1.1.15). Catalysed by glutamate decarboxylase: NEUTE1DRAFT_123823 (NEUTE1DRAFT123823), NEUTE1DRAFT_53729 (NEUTE1DRAFT53729), NEUTE1DRAFT_84197 (NEUTE1DRAFT84197).
(2) 4-Aminobutanoate <=> Succinate semialdehyde. Reaction R01648 or R10178. No gene is listed for this step.
(3) Succinate semialdehyde => Succinate. Succinate semialdehyde + NAD+ + H2O <=> Succinate + NADH + H+ (R00713, EC 1.2.1.16). Catalysed by succinate-semialdehyde dehydrogenase / glutarate-semialdehyde dehydrogenase: NEUTE1DRAFT_105161 (NEUTE1DRAFT105161). Alternatively: Succinate semialdehyde + NADP+ + H2O <=> Succinate + NADPH + H+ (R00714, EC 1.2.1.16, 1.2.1.79). Catalysed by succinate-semialdehyde dehydrogenase / glutarate-semialdehyde dehydrogenase: NEUTE1DRAFT_105161.

## Ketone body biosynthesis, acetyl-CoA => acetoacetate/3-hydroxybutyrate/acetone (module M00088, partly present)
(1) Acetyl-CoA <=> Acetoacetyl-CoA. 2 Acetyl-CoA <=> CoA + Acetoacetyl-CoA (R00238, EC 2.3.1.9). Catalysed by acetyl-CoA C-acetyltransferase: NEUTE1DRAFT_150487 (NEUTE1DRAFT150487), NEUTE1DRAFT_78625 (NEUTE1DRAFT78625).
(2) Acetoacetyl-CoA + Acetyl-CoA => (S)-3-Hydroxy-3-methylglutaryl-CoA. (S)-3-Hydroxy-3-methylglutaryl-CoA + CoA <=> Acetyl-CoA + H2O + Acetoacetyl-CoA (R01978, EC 2.3.3.10). Catalysed by hydroxymethylglutaryl-CoA synthase: NEUTE1DRAFT_118239 (NEUTE1DRAFT118239).
(3) (S)-3-Hydroxy-3-methylglutaryl-CoA => Acetoacetate + Acetyl-CoA. (S)-3-Hydroxy-3-methylglutaryl-CoA <=> Acetyl-CoA + Acetoacetate (R01360, EC 4.1.3.4). Catalysed by hydroxymethylglutaryl-CoA lyase: NEUTE1DRAFT_147370 (NEUTE1DRAFT147370).
(4) Acetoacetate <=> (R)-3-Hydroxybutanoate. Reaction R01361. No gene is listed for this step.
(5) From the product of step 3: Acetoacetate => Acetone. Reaction R01366. No gene is listed for this step.

## Further reactions
- Acetoacetate <=> Acetoacetyl-CoA. Succinyl-CoA + Acetoacetate <=> Succinate + Acetoacetyl-CoA (R00410, EC 2.8.3.5). Catalysed by 3-oxoacid CoA-transferase: NEUTE1DRAFT_66517 (NEUTE1DRAFT66517), NEUTE1DRAFT_86496 (NEUTE1DRAFT86496).
- Acetoacetate => Acetoacetyl-CoA. ATP + Acetoacetate + CoA <=> AMP + Diphosphate + Acetoacetyl-CoA (R01357, EC 6.2.1.16). Catalysed by acetoacetyl-CoA synthetase: NEUTE1DRAFT_110299 (NEUTE1DRAFT110299), NEUTE1DRAFT_76079 (NEUTE1DRAFT76079).
- Pyruvate => (S)-2-Acetolactate. (S)-2-Acetolactate + CO2 <=> 2 Pyruvate (R00226, EC 2.2.1.6). Catalysed by acetolactate synthase I/II/III large subunit: NEUTE1DRAFT_121277 (NEUTE1DRAFT121277); acetolactate synthase I/III small subunit: NEUTE1DRAFT_65046 (NEUTE1DRAFT65046).
- Crotonoyl-CoA <=> (S)-3-Hydroxybutanoyl-CoA. (S)-3-Hydroxybutanoyl-CoA <=> Crotonoyl-CoA + H2O (R03026, EC 4.2.1.17). Catalysed by enoyl-CoA hydratase: NEUTE1DRAFT_121907 (NEUTE1DRAFT121907).
- (S)-3-Hydroxybutanoyl-CoA <=> Acetoacetyl-CoA. (S)-3-Hydroxybutanoyl-CoA + NADP+ <=> Acetoacetyl-CoA + NADPH + H+ (R01976, EC 1.1.1.157). Catalysed by 3-hydroxybutyryl-CoA dehydrogenase: NEUTE1DRAFT_57009 (NEUTE1DRAFT57009).
- 2-Oxoglutarate => 2-Hydroxyglutarate. 2-Hydroxyglutarate + FAD <=> 2-Oxoglutarate + FADH2 (R03534, EC 1.1.99.2). Catalysed by 2-hydroxyglutarate dehydrogenase: NEUTE1DRAFT_121335 (NEUTE1DRAFT121335).
